GDP-mannose biosynthesis

Organism: Thellungiella parvula
Source: TparvulaCyc enzyme list, placed on PMN pathways by enzyme name (computationally predicted pathway/genome database)

Identifier: PWY-5659
Pathway class: GDP-sugar Biosynthesis
Linked pathways: GDP-α-D-mannose -> GDP-L-fucose biosynthesis I (from GDP-D-mannose)
Evidence in the reference record: experimental

Summary (from the reference record of this pathway):
General Information: Most of the carbon fixed by higher plants is used in the the synthesis of the cell wall. In addition, smaller amounts are also incorporated into a variety of glycosylated molecules, such as glycoproteins, proteoglycans and glycolipids. The enzymes involved in the synthesis of these molecules are known as glycosyltransferases, which utilize nucleoside 5'-diphospho-sugars (also known as or NTP-sugars, sugar nucleotides or nucleotide sugars) as donor substrates. Two of the major points of synthesis of NTP-sugars are the synthesis of UDP-D-glucose and GDP-α-D-mannose, from which most other NTP-sugars are derived. GDP-α-D-mannose is synthesized from α-D-mannose 1-phosphate and GTP by a GDP-mannose pyrophosphorylase. GDP-mannose is a precursor for a number of other GDP-sugars including GDP-L-fucose and GDP-β-L-galactose, the latter being involved in ascorbic acid (vitamin C) biosynthesis (see L-ascorbate biosynthesis I (L-galactose pathway)). Furthermore, GDP-mannose is important for the addition of mannose residues to cell wall molecules [PMID 11226227], as well as a precursor of GDP-fucose (see GDP-L-fucose biosynthesis I (from GDP-D-mannose)), which is used to add fucose residues [PMID 10373113, 11226227].

Reactions in order:
1. α-D-glucose 6-phosphate <=> β-D-fructofuranose 6-phosphate (EC 5.3.1.9; PGLUCISOM-RXN)
   enzyme: glucose-6-phosphate isomerase, encoded by TP7G22610, TP2G07360
2. β-D-fructofuranose 6-phosphate <=> D-mannopyranose 6-phosphate (EC 5.3.1.8; MANNPISOM-RXN)
   enzyme: mannose-6-phosphate isomerase, encoded by TP5G22000, TP3G01610
3. D-mannopyranose 6-phosphate => α-D-mannose 1-phosphate (EC 5.4.2.8; PHOSMANMUT-RXN)
   enzyme: phosphomannomutase, encoded by TP6G26690, TP4G27860, TP5G26000
4. H+ + α-D-mannose 1-phosphate + GTP => GDP-α-D-mannose + diphosphate (EC 2.7.7.13; 2.7.7.13-RXN)
   enzyme: mannose-1-phosphate guanylyltransferase, encoded by TP4G22060, TP7G01970, TP5G06890, TP7G28500, TP5G30050

Genes (12): TP7G22610, TP2G07360, TP5G22000, TP3G01610, TP6G26690, TP4G27860, TP5G26000, TP4G22060, TP7G01970, TP5G06890, TP7G28500, TP5G30050
